superpathway of carotenoid biosynthesis in plants

Organism: Aquilegia coerulea
Source: AcoeruleaCyc enzyme list, placed on PMN pathways by enzyme name (computationally predicted pathway/genome database)

Steps:
[trans-lycopene biosynthesis II (oxygenic phototrophs and green sulfur bacteria)]
1. 2 geranylgeranyl diphosphate => prephytoene diphosphate + diphosphate (EC 2.5.1.32; 2.5.1.32-RXN)
   no enzyme is linked to this step in the database
2. prephytoene diphosphate => 15-cis-phytoene + diphosphate (EC 2.5.1.32; RXNARA-8002)
   no enzyme is linked to this step in the database
3. 15-cis-phytoene + a plastoquinone => 15,9'-di-cis-phytofluene + a plastoquinol (RXN-12243)
   enzyme: 15-cis phytoene desaturase, encoded by Aqcoe6G053100, Aqcoe7G099400
4. 15,9'-di-cis-phytofluene + a plastoquinone => 9,15,9'-tri-cis-ζ-carotene + a plastoquinol (RXN-12244)
   enzyme: 15-cis phytoene desaturase, encoded by Aqcoe6G053100, Aqcoe7G099400
5. 9,15,9'-tri-cis-ζ-carotene <=> 9,9'-di-cis-ζ-carotene (EC 5.2.1.12; RXN-11354; spontaneous)
   enzyme: zeta-carotene isomerase, encoded by Aqcoe2G426300
6. 9,9'-di-cis-ζ-carotene + an electron-transfer quinone => 7,9,9'-cis-neurosporene + an electron-transfer quinol (RXN-11356)
   no enzyme is linked to this step in the database
7. 7,9,9'-cis-neurosporene + an electron-transfer quinone => prolycopene + an electron-transfer quinol (RXN-11357)
   no enzyme is linked to this step in the database
8. prolycopene => all-trans-lycopene (EC 5.2.1.13; RXN-8042)
   enzyme: prolycopene isomerase, encoded by Aqcoe2G070200, Aqcoe6G008800
[β-carotene biosynthesis]
9. all-trans-lycopene => γ-carotene (EC 5.5.1.19; RXN1F-150)
10. γ-carotene => β-carotene (EC 5.5.1.19; RXN1F-151)
[zeaxanthin biosynthesis]
11. β-carotene + dioxygen + 2 reduced ferredoxin [iron-sulfur] cluster + 2 H+ => β-cryptoxanthin + H2O + 2 oxidized ferredoxin [iron-sulfur] cluster (EC 1.14.99.-; RXN-8025)
   enzyme: Beta-carotene 3-hydroxylase, encoded by Aqcoe7G024600, Aqcoe7G024700
12. β-cryptoxanthin + dioxygen + 2 reduced ferredoxin [iron-sulfur] cluster + 2 H+ => zeaxanthin + H2O + 2 oxidized ferredoxin [iron-sulfur] cluster (EC 1.14.99.-; RXN-8026)
   no enzyme is linked to this step in the database
[violaxanthin, antheraxanthin and zeaxanthin interconversion]
13. H+ + antheraxanthin + L-ascorbate => zeaxanthin + dehydroascorbate + H2O (EC 1.10.99.3; RXN-7985)
   enzyme: violaxanthin de-epoxidase, encoded by Aqcoe2G401800, Aqcoe6G046900
   follows step 14
14. zeaxanthin + 2 reduced ferredoxin [iron-sulfur] cluster + 2 H+ + dioxygen => antheraxanthin + 2 oxidized ferredoxin [iron-sulfur] cluster + H2O (EC 1.14.13.90; RXN-7978)
   enzyme: zeaxanthin epoxidase, encoded by Aqcoe5G151500, Aqcoe4G236000, Aqcoe7G362200, Aqcoe7G362300
15. H+ + violaxanthin + L-ascorbate => antheraxanthin + dehydroascorbate + H2O (EC 1.10.99.3; RXN-7984)
   enzyme: violaxanthin de-epoxidase, encoded by Aqcoe2G401800, Aqcoe6G046900
   follows step 16
16. antheraxanthin + 2 reduced ferredoxin [iron-sulfur] cluster + 2 H+ + dioxygen => violaxanthin + 2 oxidized ferredoxin [iron-sulfur] cluster + H2O (EC 1.14.13.90; RXN-7979)
   enzyme: antheraxanthin epoxidase, encoded by Aqcoe5G151500, Aqcoe4G236000, Aqcoe7G362200, Aqcoe7G362300
   follows step 14
[α-carotene biosynthesis]
17. all-trans-lycopene => δ-carotene (EC 5.5.1.18; RXN1F-147)
[lutein biosynthesis]
18. δ-carotene => α-carotene (EC 5.5.1.19; RXN1F-148)
19. H+ + α-carotene + NADPH + dioxygen => zeinoxanthin + NADP+ + H2O (EC 1.14.99; RXN-5961)
20. zeinoxanthin + a reduced [NADPH-hemoprotein reductase] + dioxygen => lutein + an oxidized [NADPH-hemoprotein reductase] + H2O (EC 1.14.14.158; RXN-5962)

Genes (13): Aqcoe6G053100, Aqcoe7G099400, Aqcoe2G426300, Aqcoe2G070200, Aqcoe6G008800, Aqcoe7G024600, Aqcoe7G024700, Aqcoe2G401800, Aqcoe6G046900, Aqcoe5G151500, Aqcoe4G236000, Aqcoe7G362200, Aqcoe7G362300

Identifier: CAROTENOID-PWY
Pathway class: Carotenoid Biosynthesis
Sub-pathways: violaxanthin, antheraxanthin and zeaxanthin interconversion; trans-lycopene biosynthesis II (oxygenic phototrophs and green sulfur bacteria); zeaxanthin biosynthesis
Linked pathways: geranylgeranyl diphosphate -> geranylgeranyl diphosphate biosynthesis; δ-carotene -> lactucaxanthin biosynthesis; trans-neoxanthin -> abscisic acid biosynthesis
Evidence in the reference record: computational

Summary (from the reference record of this pathway):
General information: Carotenoids with cyclic ends are integral constituents of plants, algae and cyanobacteria photosynthetic reaction centers. Animals, including humans, cannot synthesize carotenoids, although they are an essential source of retinoids and vitamin A. These isoprenoids pigments are lipid-soluble and are involved in a variety of functions including: protection against photooxidative stress through energy-dissipation of excess light absorbed by the antenna pigments; light-harvest for photosynthesis; the prominent lutein, as well as zeaxanthin, are involved in the reduction of cataract and macular degeneration; others are exploited as coloring agents in flowers and fruits to attract pollinators (and in industry as food colorant) and agents of seed dispersal; finally they are precursors for the plant growth hormone abscisic acid and vitamin A (for a succinct review of the applications of carotenoids, see [PMID 15012246]). Carotenoids are C40 isoprenoids which consist of eight isoprene units and can be divided in two major groups: carotene and xanthophylls. Carotenes are linear or cyclized hydrocarbons such as lycopene, α-carotene and β-carotene. Xanthophylls are oxygenated derivatives (epoxy, keto or hydroxyl groups) of carotenes; for example: lutein, zeaxanthin. The carotenoid composition varies from species to species; the concentration and composition of xanthophylls are affected by light intensity and the accumulation of specific carotenoids in fruit and flower chromoplasts is a highly, developmentally regulated process [PMID 12232210, 8485401]. Important carotenoids variations are observed during fruit ripening (for review, see [PMID 10205893]). Higher plant chloroplasts typically accumulate lutein, β-carotene, violaxanthin and neoxanthin in the thylakoid membrane-bound photosystems [PMID 1885603]. β-Carotene is generally found in the reaction center where it plays a critical photoprotective role by quenching triplet chlorophyll and singlet oxygen, and can undergo rapid degradation during photooxidation. Adjacent to the reaction centers, in the core complex proteins, β-carotene and lutein can be found [PMID 1885603, 8444169]. Finally, the surrounding antenna complexes contain xanthophylls (lutein, violaxanthin and neoxanthin) [PMID 1885603, 8444169]. In the chromoplasts of ripening fruits and flower petals, and in the chloroplasts of senescing leaves, the carotenoids are found in membranes or in oil bodies or other structures within the stroma. This pathway: The carotenoid pigments are synthesized in the plastids of plants where it is derived from the pathways of isoprenoid biosynthesis (for review, see [PMID 15012246]). More specifically, the first committed step of carotenoid biosynthesis is that of the formation of phytoene from geranylgeranyl diphosphate, obtained from the superpathway of geranylgeranyl diphosphate biosynthesis II (via MEP). This conversion is in fact a two-step reaction catalyzed by the enzyme phytoene synthase. Phytoene then undergoes a series of four desaturation reactions leading to the formation of all-trans-lycopene via all-trans phytofluene, all-trans-ζ-carotene, all-trans neurosporene. Although the desaturation steps use all-trans compounds in bacteria, plants accumulate small amounts of cis-carotenes indicative of additional cis-to-trans isomerization steps (see note below). An important branch-point in the biosynthesis of carotenoids lies in the cyclization of the linear, pink all-trans-lycopene into carotenes with all-β-, all-ε- or mixed β and ε rings. Carotenoids with two ε rings are, however, rarely observed in plants and algae, and, when detected, are usually found in trace amounts; lettuce is a rare example of plants known to accumulate substantial amounts of bicyclic ε ring carotenoids (see lactucaxanthin biosynthesis). The cyclization reaction are catalyzed by lycopene β- or ε-cyclases. These cyclases all share an amino acid sequence signature that is conserved in those enzymes and binds dinucleotides such as FAD and NADP [PMID 8837512], but otherwise share little resemblance. The formation of α-carotene from lycopene is likely to proceed by the addition of a β-ring to δ-carotene. The alternative route (addition of an ε-ring to γ-carotene) appears unlikely as the ε-cyclase does not seem to be able to add a second ε ring to the monocyclic δ-carotene [PMID 8837512]. Finally, the carotenes are oxygenated in various ways (hydroxylation, epoxydation, de-epoxidation) to form xanthophylls which comprise most of the carotenoid pigments in the thylakoid membrane of plants. Hydroxylations play an important role in the oxygenation of carotenes and are catalyzed by hydroxylases acting specifically onto β or ε rings. It has been postulated that the regulation of ε-cyclase, possibly through control of gene expression, determines xanthophylls composition in leaves and other plant tissues, since its products (δ-carotene) is destined to the α-carotene branch [PMID 10205893]. In photosynthetic tissues, carotenoids generally occur as their stable trans configuration. For neoxanthin, however, it would appear that the 9'-cis isomer: 9'-cis-neoxanthin, is favored in photosynthetic tissues, while trans-neoxanthin preferentially accumulates in non-photosynthetic plant tissues or plants grown in the dark or under low light conditions [PMID 11029576]. It has been postulated that a Δ9'-neoxanthin isomerase may exist in spinach [PMID 10725601]; moreover, while both isomers were detected during the characterization of the tomato neoxanthin synthase, the authors deemed the isomerization unlikely to be due to the activity of the enzyme per se [PMID 11029576]. Important note on cis-to-trans isomerization for plants carotenoid biosynthesis: The carotenoid biosynthesis pathway is shown here with all its compounds in their trans configuration. Recent data suggests, however, that carotenoid biosynthesis in plants proceeds via the cis-to-trans isomerization of various carotenes during the desaturation process [PMID 11884678, 11884677, 15557094]. A number of plant enzyme with carotenoid isomerase activity have been described that can catalyze various cis-to-trans isomerization reactions exemplified by: prolycopene => all-trans-lycopene.
